Organism: Rattus norvegicus (translated from human by orthology)
Evidence: text mining, prediction, high-throughput screens or automatic expansion of pathway diagrams; not curated as such by hand

Text-mined or predicted regulation:
Insr acts on [this gene product] [NetworKIN; PMID 17570479]
Transcription factors without a cited paper, each regulates transcription of [this gene product]: A0A8I5ZMQ8, Egr1 [ENCODE-proximal, PAZAR, DoRothEA confidence D]; Ets1, Foxa1, Foxp1, Gata3, Hnf4a, Tfap2c, Tp53 [PAZAR, DoRothEA confidence D]; Irf2, Mbd1, Mxi1, Nrf1 [ReMap, DoRothEA confidence D]; Rad21, Smc3, Sp2 [ENCODE-proximal]

Target: Frs3
Identifier: A0A8I6AS26